Organism: Mumia zhuanghuii. Proteins placed by automatic annotation (unreviewed entries).

Member: phosphoenolpyruvate carboxykinase (GTP) (EC 4.1.1.32). Genes: pckG (FHE65_07715, A0A5C4MN69), pckG (FHE65_07770, A0A5C4MU70), pckG (FE697_003845, A0A5Q6S3R5), pckG (FE697_003865, A0A5Q6S3R6)
  oxaloacetate + GTP = phosphoenolpyruvate + GDP + CO2 [RHEA:10388]
Member: fructose-bisphosphatase (EC 3.1.3.11). Genes: glpX (FHE65_02985, A0A5C4N0V7), glpX (FE697_011100, A0A5Q6RXP5)
  beta-D-fructose 1,6-bisphosphate + H2O = beta-D-fructose 6-phosphate + phosphate [RHEA:11064]
Member: triose-phosphate isomerase (EC 5.3.1.1). Genes: tpiA (FHE65_23260, A0A5C4ME21), tpiA (FE697_019155, A0A5Q6RQ48)
  D-glyceraldehyde 3-phosphate = dihydroxyacetone phosphate [RHEA:18585]
Member: pyruvate carboxylase (EC 6.4.1.1). Genes: FHE65_16075 (A0A5C4MEN8), FE697_014820 (A0A5Q6RWL2)
  hydrogencarbonate + pyruvate + ATP = oxaloacetate + ADP + phosphate + H(+) [RHEA:20844]

Pathway: gluconeogenesis (carbohydrate biosynthesis) in Mumia zhuanghuii.
